MapMan bin: Vesicle trafficking > post-Golgi trafficking > coat protein recruiting > ARF-GTPase guanyl-nucleotide exchange > ARF-GEF factor (GBF)
Species: Eucalyptus grandis
Database: MapMan bin assignment (PLAZA 5.0)
Identifier: 22.3.2.2.1
Parent bin: Vesicle trafficking > post-Golgi trafficking > coat protein recruiting > ARF-GTPase guanyl-nucleotide exchange

Genes assigned to this bin (2):
- LOC104440351 (ARF guanine-nucleotide exchange factor GNL2)
- LOC104433426 (ARF guanine-nucleotide exchange factor GNOM)
